A KEGG organism pathway
Organism: Cicer arietinum (chickpea) (Eukaryotes > Plants > Eudicots > Pea family)
Derived from the reference map by orthology, which does not show that the pathway is active here.

[Reactions]
- Dimethylallyl diphosphate + tRNA => tRNA containing 6-isopentenyladenosine. Dimethylallyl diphosphate + tRNA adenine <=> Diphosphate + tRNA containing 6-isopentenyladenosine (R01122, EC 2.5.1.75). Catalysed by tRNA dimethylallyltransferase: 101503126, 101507212.
- UDP-glucose + cis-Zeatin => O-beta-D-Glucopyranosyl-cis-zeatin + UDP. UDP-glucose + cis-Zeatin <=> UDP + O-beta-D-Glucopyranosyl-cis-zeatin (R07260, EC 2.4.1.215). Catalysed by cis-zeatin O-glucosyltransferase: UGT93A5 (101494473).
- Dimethylallyl diphosphate + AMP => N6-(delta2-Isopentenyl)-adenosine 5'-monophosphate. Dimethylallyl diphosphate + AMP <=> Diphosphate + N6-(delta2-Isopentenyl)-adenosine 5'-monophosphate (R04038, EC 2.5.1.27). Catalysed by adenylate dimethylallyltransferase (cytokinin synthase): 101496203, 101496908, 101499412, 101511214.
- N6-(delta2-Isopentenyl)-adenosine 5'-monophosphate => trans-Zeatin riboside monophosphate. N6-(delta2-Isopentenyl)-adenosine 5'-monophosphate + [Reduced NADPH---hemoprotein reductase] + Oxygen <=> trans-Zeatin riboside monophosphate + [Oxidized NADPH---hemoprotein reductase] + H2O (R08055). Catalysed by cytokinin trans-hydroxylase: 101500158, 101508345.
- Dihydrozeatin + UDP-glucose => UDP + Dihydrozeatin-O-glucoside. Dihydrozeatin + UDP-glucose <=> Dihydrozeatin-O-glucoside + UDP (R08076, EC 2.4.1.-). Catalysed by UDP-glucosyltransferase 73C: 101500956, UGT73AA1 (101508981), 101510567, UGT73C15 (101510891), 101511003, 101511206, 101514236.
- N6-(Delta2-Isopentenyl)-adenine => 3-Methyl-2-butenal + Adenine. N6-(Delta2-Isopentenyl)-adenine + H2O + Acceptor <=> Adenine + 3-Methyl-2-butenal + Reduced acceptor (R05708, EC 1.5.99.12). Catalysed by cytokinin dehydrogenase: 101490796, 101491048, 101493024, 101493173, 101493924, 101495126, 101505170, 101506131, 101511173, 101511484.
- Dimethylallyl diphosphate + ATP => Isopentenyladenosine-5'-triphosphate. Dimethylallyl diphosphate + ATP <=> Isopentenyladenosine-5'-triphosphate + Diphosphate (R08051, EC 2.5.1.112). Catalysed by adenylate dimethylallyltransferase (cytokinin synthase): 101496203, 101496908, 101499412, 101511214.
- Isopentenyladenosine-5'-triphosphate => trans-Zeatin riboside triphosphate. Isopentenyladenosine-5'-triphosphate + [Reduced NADPH---hemoprotein reductase] + Oxygen <=> trans-Zeatin riboside triphosphate + [Oxidized NADPH---hemoprotein reductase] + H2O (R08053). Catalysed by cytokinin trans-hydroxylase: 101500158, 101508345.
- Isopentenyladenosine-5'-diphosphate => trans-Zeatin riboside diphosphate. Isopentenyladenosine-5'-diphosphate + [Reduced NADPH---hemoprotein reductase] + Oxygen <=> trans-Zeatin riboside diphosphate + [Oxidized NADPH---hemoprotein reductase] + H2O (R08054). Catalysed by cytokinin trans-hydroxylase: 101500158, 101508345.
- Dimethylallyl diphosphate + ADP => Isopentenyladenosine-5'-diphosphate. Dimethylallyl diphosphate + ADP <=> Isopentenyladenosine-5'-diphosphate + Diphosphate (R08052, EC 2.5.1.112). Catalysed by adenylate dimethylallyltransferase (cytokinin synthase): 101496203, 101496908, 101499412, 101511214.

The pathway described above: Zeatin biosynthesis - Cicer arietinum (chickpea)
KEGG pathway cam00908
Class: Metabolism > Metabolism of terpenoids and polyketides
